Organism: Aureimonas flava. Proteins placed by automatic annotation (unreviewed entries).

Sub-pathway: pyridoxal 5'-phosphate from pyridoxine 5'-phosphate
Step 1 of 1: pyridoxal 5'-phosphate synthase (EC 1.4.3.5). Genes: pdxH (D3218_01075, A0A3A1WXD5)
  pyridoxine 5'-phosphate + O2 = pyridoxal 5'-phosphate + H2O2 [RHEA:15149]
  pyridoxamine 5'-phosphate + O2 + H2O = pyridoxal 5'-phosphate + H2O2 + NH4(+) [RHEA:15817]

Pathway: pyridoxal 5'-phosphate salvage (cofactor metabolism) in Aureimonas flava.
